Organism: Nocardia fluminea. Proteins placed by automatic annotation (unreviewed entries).

Other members. Genes: ATK86_5149 (A0A2N3VGJ0)

Pathway: phospholipid metabolism (lipid metabolism) in Nocardia fluminea.
